UDP-N-acetyl-alpha-D-glucosamine biosynthesis in Methanococcoides vulcani

Class: Nucleotide-sugar biosynthesis. Proteins placed by automatic annotation (unreviewed entries).

Sub-pathway: UDP-N-acetyl-alpha-D-glucosamine from N-acetyl-alpha-D-glucosamine 1-phosphate
Step 1 of 1: UDP-N-acetylglucosamine diphosphorylase (EC 2.7.7.23); glucosamine-1-phosphate N-acetyltransferase (EC 2.3.1.157). Genes: SAMN04488587_1147 (A0A1H9ZI25)
  N-acetyl-alpha-D-glucosamine 1-phosphate + UTP + H(+) = UDP-N-acetyl-alpha-D-glucosamine + diphosphate [RHEA:13509]
  alpha-D-glucosamine 1-phosphate + acetyl-CoA = N-acetyl-alpha-D-glucosamine 1-phosphate + CoA + H(+) [RHEA:13725]

Not placed at a step:
Other members. Genes: SAMN04488587_1150 (A0A1H9ZHU7)
